Phospholipid metabolism in Eubacterium coprostanoligenes

Class: Lipid metabolism. Proteins placed by automatic annotation (unreviewed entries).

Member: acyl phosphate:glycerol-3-phosphate acyltransferase (EC 2.3.1.275). Genes: plsY (SAMN02745114_01018, A0A1T4LTP4)
  an acyl phosphate + sn-glycerol 3-phosphate = a 1-acyl-sn-glycero-3-phosphate + phosphate [RHEA:34075]
Member: phosphate acyltransferase (EC 2.3.1.274). Genes: plsX (SAMN02745114_00781, A0A1T4L5Y3)
  a fatty acyl-[ACP] + phosphate = an acyl phosphate + holo-[ACP] [RHEA:42292]
